MapMan bin: glycolysis > cytosolic branch > glucose-6-phosphate isomerase
Species: Physcomitrium patens
Database: MapMan bin assignment (MapMan 3, cosmoss V1.6)
Identifier: 4.1.4
Parent bin: glycolysis > cytosolic branch

Genes assigned to this bin (11):
Pp1s41_309V6.2 Pp1s233_102V6.2 Pp1s341_38V6.1 Pp1s14_74V6.1 Pp1s114_31V6.1 Pp1s199_61V6.1 Pp1s41_309V6.3 Pp1s232_60V6.1 Pp1s233_102V6.1 Pp1s94_106V6.1 Pp1s41_309V6.1
